mitochondrial fatty acid beta-oxidation of saturated fatty acids

Organism: Bos taurus
Source: Reactome R-BTA-77286; GO: fatty acid beta-oxidation (GO:0006635)

Inferred computationally, by protein orthology, from the curated human pathway; names of forms and residue numbers follow that pathway's proteins.

Parent pathway: Mitochondrial Fatty Acid Beta-Oxidation
Child pathways:
- Beta oxidation of palmitoyl-CoA to myristoyl-CoA (followed by: Beta oxidation of myristoyl-CoA to lauroyl-CoA)
- Beta oxidation of myristoyl-CoA to lauroyl-CoA (followed by: Beta oxidation of lauroyl-CoA to decanoyl-CoA-CoA)
- Beta oxidation of lauroyl-CoA to decanoyl-CoA-CoA (followed by: Beta oxidation of decanoyl-CoA to octanoyl-CoA-CoA)
- Beta oxidation of decanoyl-CoA to octanoyl-CoA-CoA (followed by: Beta oxidation of octanoyl-CoA to hexanoyl-CoA)
- Beta oxidation of octanoyl-CoA to hexanoyl-CoA (followed by: Beta oxidation of hexanoyl-CoA to butanoyl-CoA)
- Beta oxidation of hexanoyl-CoA to butanoyl-CoA (followed by: Beta oxidation of butanoyl-CoA to acetyl-CoA)
- Beta oxidation of butanoyl-CoA to acetyl-CoA

Members (sub-pathways included) (10): A0A3Q1LS03, ACADL, ACADM, ACADS, ACADVL, ECHS1, HADH, HADHA, HADHB, MECR